Carbohydrate-active enzymes of one genome, by CAZy family (locus or protein name [GenBank protein]).
Glycoside Hydrolases (GH) in 45 proteins; GlycosylTransferases (GT) in 49 proteins; Polysaccharide Lyases (PL) in 1 proteins; Carbohydrate Esterases (CE) in 6 proteins; Carbohydrate-Binding Modules (CBM) in 8 proteins

GH1 (2): EGX36_11095 [QGV67327.1]; EGX36_04160 [QGV66096.1]
GH2 (3): EGX36_01640 [QGV65662.1]; EGX36_00630 [QGV65499.1]; EGX36_10375 [QGV67190.1]
GH3 (3): EGX36_04970 [QGV66236.1]; EGX36_04500 [QGV66151.1]; EGX36_01300 [QGV67981.1]
GH4 (1): EGX36_01605 [QGV65655.1]
GH5+CBM2 (1): EGX36_11930 [QGV67468.1]
GH10 (2): EGX36_08225 [QGV68103.1]; EGX36_03890 [QGV66049.1]
GH13 (8): EGX36_13750 [QGV67789.1]; EGX36_06780 [QGV68081.1]; EGX36_08430 (TreS) [QGV66841.1]; EGX36_02425 [QGV65793.1]; EGX36_06955 (TreZ) [QGV66582.1]; EGX36_12385 [QGV67551.1]; EGX36_11730 (TreS) [QGV67432.1]; EGX36_06960 (TreY) [QGV66583.1]
GH15 (2): EGX36_05130 [QGV66262.1]; EGX36_03915 [QGV66054.1]
GH18 (1): EGX36_00400 [QGV67959.1]
GH26 (3): EGX36_13235 [QGV67706.1]; EGX36_13230 [QGV67705.1]; EGX36_11115 [QGV67331.1]
GH28 (1): EGX36_14140 [QGV67854.1]
GH32 (4): EGX36_02845 [QGV68016.1]; EGX36_01870 [QGV65696.1]; EGX36_01840 [QGV65690.1]; EGX36_01845 (fragment) [QGV65691.1]
GH35 (1): EGX36_13280 [QGV67714.1]
GH36 (1): EGX36_01440 [QGV65625.1]
GH38 (2): EGX36_01600 [QGV65654.1]; EGX36_06070 [QGV66422.1]
GH51 (1): EGX36_01385 [QGV67984.1]
GH68 (1): EGX36_02850 [QGV65862.1]
GH114 (1): EGX36_02095 [QGV65738.1]
GH127 (1): EGX36_03710 [QGV66017.1]
GT1 (4): EGX36_01410 [QGV65621.1]; EGX36_01825 [QGV65688.1]; EGX36_02225 [QGV65761.1]; EGX36_00805 [QLL36516.1]
GT2 (14): EGX36_06525 [QGV66505.1]; EGX36_11130 [QGV67333.1]; EGX36_04845 [QGV68045.1]; EGX36_04870 [QGV66218.1]; EGX36_07875 (WcaE) [QGV66743.1]; EGX36_06170 [QGV66440.1]; EGX36_11450 [QGV67386.1]; EGX36_10220 [QGV67159.1]; EGX36_04915 [QGV66227.1]; EGX36_14110 [QGV67848.1]; EGX36_04840 [QGV66214.1]; EGX36_11320 [QGV67366.1]; EGX36_04860 [QGV66216.1]; EGX36_04855 [QGV68046.1]
GT2+GT2 (1): EGX36_03875 [QGV68030.1]
GT4 (13): EGX36_03285 [QGV65941.1]; EGX36_02220 [QGV65760.1]; EGX36_08420 [QGV66839.1]; EGX36_13215 [QGV67702.1]; EGX36_03835 [QGV66040.1]; EGX36_07850 [QGV66738.1]; EGX36_08450 (GlgA) [QGV66845.1]; EGX36_14565 [QGV67929.1]; EGX36_04630 [QGV66175.1]; EGX36_07825 [QGV66734.1]; EGX36_03290 [QGV65942.1]; EGX36_04795 [QGV66205.1]; EGX36_03845 [QGV66042.1]
GT9 (3): EGX36_13245 [QGV67708.1]; EGX36_13160 [QGV67691.1]; EGX36_13205 [QGV67700.1]
GT20 (1): EGX36_05195 [QGV66272.1]
GT28 (1): EGX36_09175 (MurG) [QGV66973.1]
GT35 (1): EGX36_06785 [QGV66552.1]
GT39 (1): EGX36_11745 [QGV67435.1]
GT51 (2): EGX36_04330 [QGV66128.1]; EGX36_04350 [QGV66131.1]
GT94 (1): EGX36_03880 [QGV66048.1]
GT119 (2): EGX36_09180 (FtsW) [QGV66974.1]; EGX36_00100 [QGV67952.2]
GTnc (5): EGX36_06180 [QGV66442.1]; EGX36_02495 [QGV65803.1]; EGX36_13210 [QGV67701.1]; EGX36_03465 [QGV65972.1]; EGX36_07865 (WcaC) [QGV66741.1]
PL1 (1): EGX36_13255 [QGV67709.2]
CE7 (1): EGX36_00825 [QGV65534.1]
CE8 (1): EGX36_01225 (fragment) [QGV67979.1]
CE8+CE8+CE8 (1): EGX36_01240 [QGV65594.1]
CE9 (1): EGX36_10485 (NagA) [QGV67211.1]
CE14 (2): EGX36_11060 (McA) [QGV67320.1]; EGX36_10705 [QGV67253.1]
CBM22+GH10 (1): EGX36_08230 [QGV66806.1]
CBM48+GH13 (4): EGX36_06965 (GlgX) [QGV66584.1]; EGX36_06795 [QGV66554.1]; EGX36_06775 (GlgB) [QGV66551.1]; EGX36_03540 (GlgX) [QGV65986.1]
CBM50+CBM50+CBM50+GH184 (1): EGX36_09240 [QGV66986.1]
CBM63 (1): EGX36_07230 (fragment) [QGV68088.1]

Together, these records describe Clavibacter nebraskensis HF4.